7,8-dihydroneopterin triphosphate biosynthesis in Rhizophagus irregularis DAOM 181602=DAOM 197198

Class: Cofactor biosynthesis. Proteins placed by automatic annotation (unreviewed entries).

Other members. Genes: GLOIN_2v1624302 (A0A2H5RQ07)
